# Nitrotoluene degradation - Thauera sinica
KEGG pathway thk00633
Organism: Thauera sinica (Prokaryotes > Bacteria > Betaproteobacteria > Thauera)
Projected from a reference pathway through KEGG orthologs, so not all of it need apply to this organism.
Class: Metabolism > Xenobiotics biodegradation and metabolism

Reactions:
- Trinitrotoluene => 4-Hydroxylamino-2,6-dinitrotoluene. Trinitrotoluene + 2 NADPH + 2 H+ <=> 4-Hydroxylamino-2,6-dinitrotoluene + 2 NADP+ + H2O (R08014, EC 1.-.-.-). Catalysed by N-ethylmaleimide reductase: CCZ27_12340, CCZ27_17100, CCZ27_22505.
- Trinitrotoluene => 4-Hydroxylamino-2,6-dinitrotoluene. Trinitrotoluene + 2 NADH + 2 H+ <=> 4-Hydroxylamino-2,6-dinitrotoluene + 2 NAD+ + H2O (R08017, EC 1.-.-.-). Catalysed by N-ethylmaleimide reductase: CCZ27_12340, CCZ27_17100, CCZ27_22505.
- Trinitrotoluene => 2-Hydroxylamino-4,6-dinitrotoluene. Trinitrotoluene + 2 NADH + 2 H+ <=> 2-Hydroxylamino-4,6-dinitrotoluene + 2 NAD+ + H2O (R08042, EC 1.-.-.-). Catalysed by N-ethylmaleimide reductase: CCZ27_12340, CCZ27_17100, CCZ27_22505.
